Tetrahydrofolate interconversion in Fimbriimonas ginsengisoli Gsoil 348

Class: One-carbon metabolism. Proteins placed by automatic annotation (unreviewed entries).

Member: glycine hydroxymethyltransferase (EC 2.1.2.1). Genes: glyA (OP10G_3875, A0A068NUM7)
  (6R)-5,10-methylene-5,6,7,8-tetrahydrofolate + glycine + H2O = (6S)-5,6,7,8-tetrahydrofolate + L-serine [RHEA:15481]
Member: methylenetetrahydrofolate dehydrogenase (NADP(+)) (EC 1.5.1.5); methenyltetrahydrofolate cyclohydrolase (EC 3.5.4.9). Genes: folD (OP10G_3467, A0A068NVL4)
  (6R)-5,10-methylene-5,6,7,8-tetrahydrofolate + NADP(+) = (6R)-5,10-methenyltetrahydrofolate + NADPH [RHEA:22812]
  (6R)-5,10-methenyltetrahydrofolate + H2O = (6R)-10-formyltetrahydrofolate + H(+) [RHEA:23700]
Other members. Genes: OP10G_2139 (A0A068NQ65)
